Organism: Physcomitrium patens
Source: MapMan bin assignment (MapMan store resource 542)

Genes assigned to this bin (2):
- pp3c5_3050v3.1
- pp3c6_28640v3.1

MapMan bin: RNA processing > pre-RNA splicing > U2-type-intron-specific major spliceosome > U5 small nuclear ribonucleoprotein particle (snRNP) > protein factor (snRNP40/U5-40kDa)
Identifier: 16.1.1.4.3
Parent bin: RNA processing > pre-RNA splicing > U2-type-intron-specific major spliceosome > U5 small nuclear ribonucleoprotein particle (snRNP)
